Thiamine diphosphate biosynthesis in Malaciobacter molluscorum LMG 25693

Class: Cofactor biosynthesis. Proteins placed by automatic annotation (unreviewed entries).

Sub-pathway: thiamine diphosphate from thiamine phosphate
Step 1 of 1: thiamine-phosphate kinase (EC 2.7.4.16). Genes: thiL (CPU12_05770, A0A2G1DI98)
  thiamine phosphate + ATP = thiamine diphosphate + ADP [RHEA:15913]

Not placed at a step:
Member: tRNA uracil 4-sulfurtransferase (EC 2.8.1.4). Genes: thiI (CPU12_01625, A0A2G1DKG9)
  [ThiI sulfur-carrier protein]-S-sulfanyl-L-cysteine + a uridine in tRNA + 2 reduced [2Fe-2S]-[ferredoxin] + ATP + H(+) = [ThiI sulfur-carrier protein]-L-cysteine + a 4-thiouridine in tRNA + 2 oxidized [2Fe-2S]-[ferredoxin] + AMP + diphosphate [RHEA:24176]
  [ThiS sulfur-carrier protein]-C-terminal Gly-Gly-AMP + S-sulfanyl-L-cysteinyl-[cysteine desulfurase] + AH2 = [ThiS sulfur-carrier protein]-C-terminal-Gly-aminoethanethioate + L-cysteinyl-[cysteine desulfurase] + A + AMP + 2 H(+) [RHEA:43340]
Member: phosphomethylpyrimidine synthase (EC 4.1.99.17). Genes: thiC (CPU12_13160, A0A2G1DEL0)
  5-amino-1-(5-phospho-beta-D-ribosyl)imidazole + S-adenosyl-L-methionine = 4-amino-2-methyl-5-(phosphooxymethyl)pyrimidine + CO + 5'-deoxyadenosine + formate + L-methionine + 3 H(+) [RHEA:24840]
Member: thiazole synthase (EC 2.8.1.10). Genes: thiG (CPU12_12155, A0A2G1DF13)
  [ThiS sulfur-carrier protein]-C-terminal-Gly-aminoethanethioate + 2-iminoacetate + 1-deoxy-D-xylulose 5-phosphate = [ThiS sulfur-carrier protein]-C-terminal Gly-Gly + 2-[(2R,5Z)-2-carboxy-4-methylthiazol-5(2H)-ylidene]ethyl phosphate + 2 H2O + H(+) [RHEA:26297]
Other members. Genes: thiD (CPU12_07450, A0A2G1DI42)
